A KEGG organism pathway
Organism: Delphinus delphis (saddleback dolphin) (Eukaryotes > Animals > Mammals > Artiodactyla)
Genes are placed on KEGG's reference pathway by orthology. The organism may not use every step.

## Interactions and regulation (reference wiring, genes placed by orthology)
  Key: -> activation, -| inhibition, => induced expression, =| repressed expression, --- binding, -+- dissociation, ..> indirect effect, -/- lost interaction, ... state change.
  COL1A1 group (COL1A1, COL1A2, COL2A1, COL4A2, COL4A1, COL4A6, COL4A5, COL4A3, COL4A4, COL6A2, COL6A1, COL6A5, COL6A3, COL9A2, COL9A1, COL9A3, 132425098 [COL6A]) -> the complex of ITGB1 + ITGA1
  LAMC1 group (LAMC1, LAMB1, LAMA1, LAMA2, LAMA3, LAMA5, LAMA4, LAMB2, LAMB3, LAMB4, LAMC2, LAMC3) -> the complex of ITGB1 + ITGA1
  COL1A1 group -> the complex of ITGA2 + ITGB1
  LAMC1 group -> the complex of ITGA2 + ITGB1
  FN1 -> the complex of ITGA8 + ITGB1
  VTN -> the complex of ITGA8 + ITGB1
  TNN group (TNN, TNR, TNC, TNXB) -> the complex of ITGA8 + ITGB1
  the complex of NPNT + FREM2/FREM1 + FRAS1 -> the complex of ITGA8 + ITGB1
  VTN -> the complex of ITGAV + ITGB3
  FN1 -> the complex of ITGAV + ITGB3
  VWF -> the complex of ITGAV + ITGB3
  SPP1 -> the complex of ITGAV + ITGB3
  IBSP -> the complex of ITGAV + ITGB3
  DMP1 -> the complex of ITGAV + ITGB3
  MEPE -> the complex of ITGAV + ITGB3
  COL1A1 group -> CD44
  CD44 is linked to Hyaluronic acid via Hyaluronic acid
  FN1 -> CD44
  LAMC1 group -> CD44
  COL1A1 group -> SDC1/SDC4
  FN1 -> SDC1/SDC4
  CHAD -> the complex of ITGA2 + ITGB1
  LAMC1 group -> the complex of ITGA3 + ITGB1
  RELN -> the complex of ITGA3 + ITGB1
  THBS1 -> the complex of ITGA3 + ITGB1
  COL1A1 group -> the complex of ITGA3 + ITGB1
  TNN group -> the complex of ITGA9 + ITGB1
  SPP1 -> the complex of ITGA9 + ITGB1
  COL1A1 group -> the complex of ITGA9 + ITGB1
  LAMC1 group -> the complex of ITGA9 + ITGB1
  TNN group -> the complex of ITGAV + ITGB3
  THBS1 -> the complex of ITGAV + ITGB3
  VTN -> the complex of ITGA2B + ITGB3
  FN1 -> the complex of ITGA2B + ITGB3
  VWF -> the complex of ITGA2B + ITGB3
  THBS1 -> the complex of ITGA2B + ITGB3
  THBS1 -> SDC1/SDC4
  TNN group -> SDC1/SDC4
  LAMC1 group -> SV2B/SV2C/SV2A
  FN1 -> the complex of ITGA3 + ITGB1
  FN1 -> the complex of ITGA4 + ITGB1
  SPP1 -> the complex of ITGA4 + ITGB1
  COL1A1 group -> the complex of ITGA10 + ITGB1
  COL1A1 group -> the complex of ITGA11 + ITGB1
  FN1 -> the complex of ITGAV + ITGB1
  VTN -> ITGAV
  IBSP -> ITGAV
  SPP1 -> ITGAV
  FN1 -> the complex of ITGB6 + ITGAV
  VWF -> the complex of GP9 + GP1BB + GP1BA + GP5
  COL1A1 group -> GP6
  FN1 -> the complex of ITGA5 + ITGB1
  LAMC1 group -> the complex of ITGA6 + ITGB1
  SPP1 -> the complex of ITGAV + ITGB1
  VTN -> the complex of ITGAV + ITGB1
  DSPP -> the complex of ITGAV + ITGB1
  TNN group -> the complex of ITGB6 + ITGAV
  COL1A1 group -> the complex of ITGB8 + ITGAV
  FN1 -> the complex of ITGB8 + ITGAV
  LAMC1 group -> the complex of ITGB8 + ITGAV
  DSPP -> the complex of ITGB6 + ITGAV
  LAMC1 group -> DAG1
  AGRN -> DAG1
  HSPG2 -> DAG1
  THBS1 -> CD47
  LAMC1 group -> the complex of ITGA7 + ITGB1
  FN1 -> the complex of ITGA4 + ITGB7
  VTN -> the complex of ITGB8 + ITGAV
  LAMC1 group -> the complex of ITGB4 + ITGA6
  HMMR is linked to Hyaluronic acid via Hyaluronic acid

## Genes
  VWF (132433430): von Willebrand factor [K03900]
  LAMC1 (132440146): laminin, gamma 1 [K05635]
  LAMB1 (132430912): laminin, beta 1 [K05636]
  LAMA1 (132435733): laminin, alpha 1/2 [K05637]
  LAMA2 (132436931): laminin, alpha 1/2 [K05637]
  FN1 (132428385): fibronectin 1 [K05717]
  ITGB1 (132421058): integrin beta 1 [K05719]
  COL1A1 (132414735): collagen type I alpha [K06236]
  COL1A2 (132431038): collagen type I alpha [K06236]
  COL4A2 (132413698): collagen type IV alpha [K06237]
  COL4A1 (132413699): collagen type IV alpha [K06237]
  COL4A6 (132418104): collagen type IV alpha [K06237]
  COL4A5 (132418438): collagen type IV alpha [K06237]
  COL4A3 (132428327): collagen type IV alpha [K06237]
  COL4A4 (132428328): collagen type IV alpha [K06237]
  COL6A2 (132424497): collagen type VI alpha [K06238]
  COL6A1 (132424499): collagen type VI alpha [K06238]
  132425098: collagen type VI alpha [K06238]
  COL6A5 (132425100): collagen type VI alpha [K06238]
  COL6A3 (132428274): collagen type VI alpha [K06238]
  LAMA3 (132436193): laminin, alpha 3/5 [K06240]
  LAMA5 (132438956): laminin, alpha 3/5 [K06240]
  LAMA4 (132437147): laminin, alpha 4 [K06241]
  LAMB2 (132432285): laminin, beta 2 [K06243]
  LAMB3 (132424269): laminin, beta 3 [K06244]
  LAMB4 (132430600): laminin, beta 4 [K06245]
  LAMC2 (132423971): laminin, gamma 2 [K06246]
  LAMC3 (132426482): laminin, gamma 3 [K06247]
  CHAD (132414059): chondroadherin [K06248]
  RELN (132430934): reelin [K06249; EC 3.4.21.-]
  SPP1 (132425724): secreted phosphoprotein 1 [K06250]
  VTN (132414469): vitronectin [K06251]
  TNN (132423667): tenascin [K06252]
  TNR (132423697): tenascin [K06252]
  TNC (132427122): tenascin [K06252]
  TNXB (132432598): tenascin [K06252]
  IBSP (132425277): integrin binding sialoprotein [K06253]
  AGRN (132425945): agrin [K06254]
  HSPG2 (132428194): basement membrane-specific heparan sulfate proteoglycan core protein [K06255]
  CD44 (132429868): CD44 antigen [K06256]
  SDC1 (132435099): syndecan 1 [K06257]
  SV2B (132420752): MFS transporter, VNT family, synaptic vesicle glycoprotein 2 [K06258]
  SV2C (132422187): MFS transporter, VNT family, synaptic vesicle glycoprotein 2 [K06258]
  SV2A (132422395): MFS transporter, VNT family, synaptic vesicle glycoprotein 2 [K06258]
  GP5 (132424133): platelet glycoprotein V [K06260]
  GP1BA (132415308): platelet glycoprotein Ib alpha chain [K06261]
  GP1BB (132436095): platelet glycoprotein Ib beta chain [K06262]
  GP9 (132432555): platelet glycoprotein IX [K06263]
  GP6 (132416849): platelet glycoprotein VI [K06264]
  DAG1 (132432295): dystroglycan 1 [K06265]
  CD47 (132424671): CD47 antigen (Rh-related antigen, integrin-associated signal transducer) [K06266]
  HMMR (132421968): hyaluronan-mediated motility receptor [K06267]
  ITGA2B (132414954): integrin alpha 2B [K06476]
  ITGA1 (132423589): integrin alpha 1 [K06480]
  ITGA2 (132423588): integrin alpha 2 [K06481]
  ITGA3 (132414851): integrin alpha 3 [K06482]
  ITGA4 (132428516): integrin alpha 4 [K06483]
  ITGA5 (132433746): integrin alpha 5 [K06484]
  ITGA6 (132428555): integrin alpha 6 [K06485]
  ITGAV (132428504): integrin alpha V [K06487]
  ITGB3 (132415347): integrin beta 3 [K06493]
  ITGB4 (132414981): integrin beta 4 [K06525]
  ITGA7 (132433748): integrin alpha 7 [K06583]
  ITGA8 (132421110): integrin alpha 8 [K06584]
  ITGA9 (132432152): integrin alpha 9 [K06585]
  ITGA10 (132436120): integrin alpha 10 [K06586]
  ITGA11 (132418831): integrin alpha 11 [K06587]
  ITGB6 (132428610): integrin beta 6 [K06589]
  ITGB7 (132433715): integrin beta 7 [K06590]
  ITGB8 (132430994): integrin beta 8 [K06591]
  NPNT (132426093): nephronectin [K06824]
  COL9A2 (132420035): collagen type IX alpha [K08131]
  COL9A1 (132437394): collagen type IX alpha [K08131]
  COL9A3 (132438952): collagen type IX alpha [K08131]
  SDC4 (132437519): syndecan 4 [K16338]
  THBS1 (132420497): thrombospondin 1 [K16857]
  COL2A1 (132434509): collagen type II alpha [K19719]
  DMP1 (132425276): dentin matrix acidic phosphoprotein 1 [K23328]
  FRAS1 (132425876): extracelluar matrix protein FRAS1 [K23379]
  FREM2 (132413831): FRAS1-related extracelluar matrix protein 1/2 [K23380]
  FREM1 (132426662): FRAS1-related extracelluar matrix protein 1/2 [K23380]
  DSPP (132425275): dentin sialophosphoprotein [K23573]
  MEPE (132425722): matrix extracellular phosphoglycoprotein [K26442]

The pathway described above: ECM-receptor interaction - Delphinus delphis (saddleback dolphin)
KEGG pathway ddp04512
Class: Environmental Information Processing > Signaling molecules and interaction
